XMP biosynthesis via de novo pathway in Methylobacterium symbioticum

Class: Purine metabolism. Proteins placed by automatic annotation (unreviewed entries).

Sub-pathway: XMP from IMP
Step 1 of 1: IMP dehydrogenase (EC 1.1.1.205). Genes: guaB_1 (MET9862_02060, A0A509EBE8)
  IMP + NAD(+) + H2O = XMP + NADH + H(+) [RHEA:11708]
